Pathway: Pentose phosphate pathway - Rothia kristinae
KEGG pathway rkr00030
Organism: Rothia kristinae (Prokaryotes > Bacteria > Actinomycetota > Rothia)
Genes are placed on KEGG's reference pathway by orthology. The organism may not use every step.
Class: Metabolism > Carbohydrate metabolism

The pentose phosphate pathway is a process of glucose turnover that produces NADPH as reducing equivalents and pentoses as essential parts of nucleotides. There are two different phases in the pathway. One is irreversible oxidative phase in which glucose-6P is converted to ribulose-5P by oxidative decarboxylation, and NADPH is generated. The other is reversible non-oxidative phase in which phosphorylated sugars are interconverted to generate xylulose-5P, ribulose-5P, and ribose-5P. Phosphoribosyl pyrophosphate (PRPP) formed from ribose-5P is an activated compound used in the biosynthesis of histidine and purine/pyrimidine nucleotides. This pathway map also shows the Entner-Doudoroff pathway where 6-P-gluconate is dehydrated and then cleaved into pyruvate and glyceraldehyde-3P.

Pentose phosphate pathway (Pentose phosphate cycle) (module M00004, complete in this genome):
(1) beta-D-Glucose 6-phosphate => D-Glucono-1,5-lactone 6-phosphate. beta-D-Glucose 6-phosphate + NADP+ <=> D-Glucono-1,5-lactone 6-phosphate + NADPH + H+ (R02736, EC 1.1.1.363, 1.1.1.49). Catalysed by glucose-6-phosphate 1-dehydrogenase: I6G21_05510, I6G21_09500. Alternatively: beta-D-Glucose 6-phosphate + NAD+ <=> D-Glucono-1,5-lactone 6-phosphate + NADH + H+ (R10907, EC 1.1.1.363). Catalysed by glucose-6-phosphate 1-dehydrogenase: I6G21_05510, I6G21_09500.
(2) D-Glucono-1,5-lactone 6-phosphate => 6-Phospho-D-gluconate. D-Glucono-1,5-lactone 6-phosphate + H2O <=> 6-Phospho-D-gluconate (R02035, EC 3.1.1.31). Catalysed by 6-phosphogluconolactonase: pgl (I6G21_09510).
(3) 6-Phospho-D-gluconate => D-Ribulose 5-phosphate. 6-Phospho-D-gluconate + NADP+ <=> D-Ribulose 5-phosphate + CO2 + NADPH + H+ (R01528, EC 1.1.1.44). Catalysed by 6-phosphogluconate dehydrogenase: gndA (I6G21_10035). Alternatively: 6-Phospho-D-gluconate + NAD+ <=> D-Ribulose 5-phosphate + CO2 + NADH + H+ (R10221, EC 1.1.1.343). Catalysed by 6-phosphogluconate dehydrogenase: gndA.
(4) D-Ribulose 5-phosphate <=> D-Xylulose 5-phosphate (R01529, EC 5.1.3.1). Catalysed by ribulose-phosphate 3-epimerase: rpe (I6G21_08495).
(5) From the product of step 3: D-Ribulose 5-phosphate <=> D-Ribose 5-phosphate. D-Ribose 5-phosphate <=> D-Ribulose 5-phosphate (R01056, EC 5.3.1.6). Catalysed by ribose 5-phosphate isomerase B: I6G21_09905.
(6) D-Ribose 5-phosphate + D-Xylulose 5-phosphate <=> Sedoheptulose 7-phosphate + D-Glyceraldehyde 3-phosphate. Sedoheptulose 7-phosphate + D-Glyceraldehyde 3-phosphate <=> D-Ribose 5-phosphate + D-Xylulose 5-phosphate (R01641, EC 2.2.1.1). Catalysed by transketolase: I6G21_09490.
(7) Sedoheptulose 7-phosphate + D-Glyceraldehyde 3-phosphate <=> D-Erythrose 4-phosphate + D-Fructose 6-phosphate (R08575, EC 2.2.1.2). Catalysed by transaldolase: tal (I6G21_09495).
(8) D-Erythrose 4-phosphate + D-Xylulose 5-phosphate <=> D-Fructose 6-phosphate + D-Glyceraldehyde 3-phosphate. D-Fructose 6-phosphate + D-Glyceraldehyde 3-phosphate <=> D-Erythrose 4-phosphate + D-Xylulose 5-phosphate (R01067, EC 2.2.1.1). Catalysed by transketolase: I6G21_09490.
(9) D-Fructose 6-phosphate <=> alpha-D-Glucose 6-phosphate. alpha-D-Glucose 6-phosphate <=> D-Fructose 6-phosphate (R13199, EC 5.3.1.9). Catalysed by glucose-6-phosphate isomerase: pgi (I6G21_00720).
(10) alpha-D-Glucose 6-phosphate <=> beta-D-Glucose 6-phosphate (R02739, EC 5.3.1.9). Catalysed by glucose-6-phosphate isomerase: pgi.

Formaldehyde assimilation, ribulose monophosphate pathway (module M00345, partly present):
(1) D-Ribulose 5-phosphate + Formaldehyde <=> D-arabino-Hex-3-ulose 6-phosphate. Reaction R05338. No gene is listed for this step.
(2) D-arabino-Hex-3-ulose 6-phosphate <=> D-Fructose 6-phosphate. Reaction R05339. No gene is listed for this step.
(3) D-Fructose 6-phosphate => D-Fructose 1,6-bisphosphate. ATP + D-Fructose 6-phosphate <=> ADP + D-Fructose 1,6-bisphosphate (R00756, EC 2.7.1.11). Catalysed by ATP-dependent phosphofructokinase / diphosphate-dependent phosphofructokinase: I6G21_01545.
(4) D-Fructose 1,6-bisphosphate <=> D-Glyceraldehyde 3-phosphate. D-Fructose 1,6-bisphosphate <=> Glycerone phosphate + D-Glyceraldehyde 3-phosphate (R01068, EC 4.1.2.13). Catalysed by fructose-bisphosphate aldolase, class II: fbaA (I6G21_05210).

Further reactions:
  D-Ribose 5-phosphate <=> 5-Phospho-alpha-D-ribose 1-diphosphate. ATP + D-Ribose 5-phosphate <=> AMP + 5-Phospho-alpha-D-ribose 1-diphosphate (R01049, EC 2.7.6.1). Catalysed by ribose-phosphate pyrophosphokinase: I6G21_06700.
  D-Fructose 6-phosphate <=> D-Fructose 1,6-bisphosphate. Diphosphate + D-Fructose 6-phosphate <=> Orthophosphate + D-Fructose 1,6-bisphosphate (R00764, EC 2.7.1.90). Catalysed by ATP-dependent phosphofructokinase / diphosphate-dependent phosphofructokinase: I6G21_01545.
  D-Fructose 1,6-bisphosphate => D-Fructose 6-phosphate. D-Fructose 1,6-bisphosphate + H2O <=> D-Fructose 6-phosphate + Orthophosphate (R00762, EC 3.1.3.11). Catalysed by fructose-1,6-bisphosphatase II: glpX (I6G21_06575).
  alpha-D-Glucose 6-phosphate <=> beta-D-Fructose 6-phosphate (R02740, EC 5.3.1.9). Catalysed by glucose-6-phosphate isomerase: pgi.
  D-Gluconic acid => 6-Phospho-D-gluconate. ATP + D-Gluconic acid <=> ADP + 6-Phospho-D-gluconate (R01737, EC 2.7.1.12). Catalysed by gluconokinase: I6G21_03530.
  alpha-D-Ribose 1-phosphate <=> D-Ribose 5-phosphate (R01057, EC 5.4.2.2). Catalysed by phosphoglucomutase: I6G21_02990.
  2-Deoxy-D-ribose 5-phosphate <=> D-Glyceraldehyde 3-phosphate. 2-Deoxy-D-ribose 5-phosphate <=> D-Glyceraldehyde 3-phosphate + Acetaldehyde (R01066, EC 4.1.2.4). Catalysed by deoxyribose-phosphate aldolase: deoC (I6G21_06915).

Modules complete in this genome:
  Pentose phosphate pathway (Pentose phosphate cycle) (M00004)
  PRPP biosynthesis, ribose-5P => PRPP (M00005)
  Pentose phosphate pathway, oxidative phase, glucose-6P => ribulose-5P (M00006)
  Pentose phosphate pathway, non-oxidative phase, fructose-6P => ribose-5P (M00007)
